Pyridoxal phosphate biosynthesis in Indioceanicola profundi SCSIO 08040

Genome GCF_003568845.1 (Alphaproteobacteria); 6 of 8 orthologous groups present.

- PdxB, 4-phosphoerythronate dehydrogenase (COG1052; EC 1.1.1.290): DOL89_RS15110 (WP_119679894.1, 329 aa), DOL89_RS17105 (WP_119680597.1, 325 aa), DOL89_RS23585 (WP_119681816.1, 335 aa)
- dxs, Deoxyxylulose-5-phosphate synthase (COG1154; EC 2.2.1.7): DOL89_RS09665 (WP_119678958.1, 640 aa)
- pdxA, 4-hydroxy-L-threonine phosphate dehydrogenase PdxA (COG1995; EC 1.1.1.262): DOL89_RS02740 (WP_119677764.1, 347 aa)
- pdxJ, Pyridoxine 5'-phosphate synthase PdxJ (COG0854; EC 2.6.99.2): DOL89_RS08470 (WP_119678749.1, 250 aa)
- pdxK, Pyridoxal/pyridoxine/pyridoxamine kinase (COG2240; EC 2.7.1.35): DOL89_RS00675 (WP_119677417.1, 286 aa)
- pdxH, Pyridoxine/pyridoxamine 5'-phosphate oxidase (COG0259; EC 1.4.3.5): DOL89_RS00795 (WP_119677440.1, 206 aa)
Not found in this genome: SNZ1 (COG0214), SNZ2 (COG0311)
